Glycolysis in Halomonas organivorans

Class: Carbohydrate degradation. Proteins placed by automatic annotation (unreviewed entries).

Sub-pathway: D-glyceraldehyde 3-phosphate and glycerone phosphate from D-glucose
Step 2 of 4: glucose-6-phosphate isomerase (EC 5.3.1.9). Genes: pgi (FHR96_002204, A0A7W5BY58), pgi (FHR96_003448, A0A7W5G6H6)
  alpha-D-glucose 6-phosphate = beta-D-fructose 6-phosphate [RHEA:11816]
Step 3 of 4: diphosphate--fructose-6-phosphate 1-phosphotransferase (EC 2.7.1.90). Genes: pfp (FHR96_000962, A0A7W5BVX6)
  beta-D-fructose 6-phosphate + diphosphate = beta-D-fructose 1,6-bisphosphate + phosphate + H(+) [RHEA:13613]
Step 4 of 4: fructose-bisphosphate aldolase (EC 4.1.2.13). Genes: FHR96_004261 (A0A7W5C244)
  beta-D-fructose 1,6-bisphosphate = D-glyceraldehyde 3-phosphate + dihydroxyacetone phosphate [RHEA:14729]

Sub-pathway: D-glyceraldehyde 3-phosphate from glycerone phosphate
Step 1 of 1: triose-phosphate isomerase (EC 5.3.1.1). Genes: FHR96_000788 (A0A7W5G517), tpiA (FHR96_003400, A0A7W5G6G3)
  D-glyceraldehyde 3-phosphate = dihydroxyacetone phosphate [RHEA:18585]

Sub-pathway: pyruvate from D-glyceraldehyde 3-phosphate
Step 2 of 5: phosphoglycerate kinase (EC 2.7.2.3). Genes: pgk (FHR96_004260, A0A7W5C228)
  (2R)-3-phosphoglycerate + ATP = (2R)-3-phospho-glyceroyl phosphate + ADP [RHEA:14801]
Step 3 of 5: phosphoglycerate mutase (2,3-diphosphoglycerate-dependent) (EC 5.4.2.11); phosphoglycerate mutase (2,3-diphosphoglycerate-independent) (EC 5.4.2.12). Genes: gpmI (FHR96_003970, A0A7W5G7L6)
  (2R)-2-phosphoglycerate = (2R)-3-phosphoglycerate [RHEA:15901]
Step 4 of 5: phosphopyruvate hydratase (EC 4.2.1.11). Genes: eno (FHR96_002859, A0A7W5G6J5)
  (2R)-2-phosphoglycerate = phosphoenolpyruvate + H2O [RHEA:10164]
Step 5 of 5: pyruvate kinase (EC 2.7.1.40). Genes: FHR96_000001 (A0A7W5BUA1)
  pyruvate + ATP = phosphoenolpyruvate + ADP + H(+) [RHEA:18157]
